Propanoyl-CoA degradation in Anas platyrhynchos platyrhynchos

Class: Metabolic intermediate metabolism. Proteins placed by automatic annotation (unreviewed entries).

Sub-pathway: succinyl-CoA from propanoyl-CoA
Step 1 of 3: propionyl-CoA carboxylase (EC 6.4.1.3). Genes: PCCA (U3I4B8)
  propanoyl-CoA + hydrogencarbonate + ATP = (S)-methylmalonyl-CoA + ADP + phosphate + H(+) [RHEA:23720]
  butanoyl-CoA + hydrogencarbonate + ATP = (2S)-ethylmalonyl-CoA + ADP + phosphate + H(+) [RHEA:59520]
